Thiamine metabolism - Neisseria dentiae
KEGG pathway ndn00730
Organism: Neisseria dentiae (Prokaryotes > Bacteria > Betaproteobacteria > Neisseria)
Genes are placed on KEGG's reference pathway by orthology. The organism may not use every step.
Class: Metabolism > Metabolism of cofactors and vitamins

Thiamine salvage pathway, HMP/HET => TMP (module M00899, complete in this genome):
(1) 5-(2-Hydroxyethyl)-4-methylthiazole => 4-Methyl-5-(2-phosphooxyethyl)thiazole. ATP + 5-(2-Hydroxyethyl)-4-methylthiazole <=> ADP + 4-Methyl-5-(2-phosphooxyethyl)thiazole (R04448, EC 2.7.1.50). Catalysed by hydroxyethylthiazole kinase: thiM (H3L92_12760).
(2) New starting compound: 4-Amino-5-hydroxymethyl-2-methylpyrimidine => 4-Amino-2-methyl-5-(phosphooxymethyl)pyrimidine. ATP + 4-Amino-5-hydroxymethyl-2-methylpyrimidine <=> ADP + 4-Amino-2-methyl-5-(phosphooxymethyl)pyrimidine (R03471, EC 2.7.1.49). Catalysed by hydroxymethylpyrimidine/phosphomethylpyrimidine kinase: thiD (H3L92_06720), thiD (H3L92_12765).
(3) 4-Amino-2-methyl-5-(phosphooxymethyl)pyrimidine => 4-Amino-5-hydroxymethyl-2-methylpyrimidine diphosphate. ATP + 4-Amino-2-methyl-5-(phosphooxymethyl)pyrimidine <=> ADP + 4-Amino-5-hydroxymethyl-2-methylpyrimidine diphosphate (R04509, EC 2.7.4.7). Catalysed by hydroxymethylpyrimidine/phosphomethylpyrimidine kinase: thiD.
(4) 4-Amino-5-hydroxymethyl-2-methylpyrimidine diphosphate + 4-Methyl-5-(2-phosphooxyethyl)thiazole => Thiamin monophosphate. 4-Amino-5-hydroxymethyl-2-methylpyrimidine diphosphate + 4-Methyl-5-(2-phosphooxyethyl)thiazole <=> Diphosphate + Thiamin monophosphate (R03223, EC 2.5.1.3). Catalysed by thiamine-phosphate pyrophosphorylase: H3L92_09795.

Thiamine biosynthesis, archaea, AIR (+ NAD+) => TMP/TPP (module M00896, partly present):
(1) Glycine + NAD+ => ADP-5-ethyl-4-methylthiazole-2-carboxylate. Reaction R12026. No gene is listed for this step.
(2) ADP-5-ethyl-4-methylthiazole-2-carboxylate => 2-(2-Carboxy-4-methylthiazol-5-yl)ethyl phosphate. Reaction R10711. No gene is listed for this step.
(3) New starting compound: Aminoimidazole ribotide => 4-Amino-2-methyl-5-(phosphooxymethyl)pyrimidine. Reaction R03472. No gene is listed for this step.
(4) 4-Amino-2-methyl-5-(phosphooxymethyl)pyrimidine => 4-Amino-5-hydroxymethyl-2-methylpyrimidine diphosphate. Reaction R04509 (thiD), as in step 3 of module M00899.
(5) 4-Amino-5-hydroxymethyl-2-methylpyrimidine diphosphate + 2-(2-Carboxy-4-methylthiazol-5-yl)ethyl phosphate => Thiamin monophosphate. 4-Amino-5-hydroxymethyl-2-methylpyrimidine diphosphate + 2-(2-Carboxy-4-methylthiazol-5-yl)ethyl phosphate <=> Thiamin monophosphate + Diphosphate + CO2 (R10712, EC 2.5.1.3). Catalysed by thiamine-phosphate pyrophosphorylase: H3L92_09795.
(6) Thiamin monophosphate => Thiamin diphosphate. ATP + Thiamin monophosphate <=> ADP + Thiamin diphosphate (R00617, EC 2.7.4.16). Catalysed by thiamine-monophosphate kinase: thiL (H3L92_10115).

Further reactions:
Thiamin monophosphate => Thiamine. Thiamin monophosphate + H2O <=> Thiamine + Orthophosphate (R02135, EC 3.1.3.100). Catalysed by ribosome biogenesis GTPase / thiamine phosphate phosphatase: rsgA (H3L92_11310).
Thiamin diphosphate => Thiamin monophosphate. Thiamin diphosphate + H2O <=> Thiamin monophosphate + Orthophosphate (R00615, EC 3.6.1.-). Catalysed by ribosome biogenesis GTPase / thiamine phosphate phosphatase: rsgA.
Thiamin diphosphate => Thiamin triphosphate. Thiamin diphosphate + ADP <=> Thiamin triphosphate + AMP (R11319, EC 2.7.4.3). Catalysed by adenylate kinase: adk (H3L92_02295).
D-Glyceraldehyde 3-phosphate + Pyruvate => 1-Deoxy-D-xylulose 5-phosphate. Pyruvate + D-Glyceraldehyde 3-phosphate <=> 1-Deoxy-D-xylulose 5-phosphate + CO2 (R05636, EC 2.2.1.7). Catalysed by 1-deoxy-D-xylulose-5-phosphate synthase: dxs (H3L92_12480).
[Enzyme]-cysteine + L-Cysteine => [Enzyme]-S-sulfanylcysteine. [Enzyme]-cysteine + L-Cysteine <=> [Enzyme]-S-sulfanylcysteine + L-Alanine (R07460, EC 2.8.1.7). Catalysed by cysteine desulfurase: iscS (H3L92_06525).

Modules complete in this genome:
Thiamine salvage pathway, HMP/HET => TMP (M00899)
